Regulon: F511_15316 targets
Species: Dorcoceras hygrometricum
Database: PlantRegMap
Method: promoter motif matches that lie in conserved elements or pass the FunTFBS conservation filter

Targets with a functional binding site (FunTFBS) (278):
F511_19256, F511_21580, F511_14217, F511_07429, F511_21413, F511_21376, F511_22178, F511_24237, F511_02583, F511_42739, F511_27156, F511_10314, F511_02315, F511_11362, F511_14678, F511_00535, F511_32271, F511_09528, F511_01404, F511_39199, F511_08064, F511_12855, F511_15915, F511_14982, F511_35382,
F511_07670, F511_24989, F511_39167, F511_18284, F511_17455, F511_21570, F511_39054, F511_38450, F511_16843, F511_19653, F511_14426, F511_22130, F511_21212, F511_32833, F511_24654, F511_16475, F511_01828, F511_13726, F511_04092, F511_13538, F511_00332, F511_06635, F511_20201, F511_29607, F511_11442,
F511_18162, F511_16026, F511_39173, F511_01357, F511_06395, F511_02317, F511_09580, F511_29191, F511_40813, F511_01912, F511_13264, F511_09060, F511_36673, F511_29912, F511_05063, F511_18114, F511_08333, F511_18801, F511_18133, F511_07575, F511_41539, F511_29780, F511_13319, F511_33711, F511_09051,
F511_14533, F511_17164, F511_02014, F511_40179, F511_29807, F511_03194, F511_14735, F511_07451, F511_26447, F511_23335, F511_10455, F511_24824, F511_11703, F511_03358, F511_25904, F511_37167, F511_29801, F511_06723, F511_23499, F511_38748, F511_38896, F511_04123, F511_24387, F511_00992, F511_06655,
F511_13273, F511_33347, F511_04042, F511_28370, F511_34532, F511_24204, F511_24695, F511_10989, F511_04876, F511_34222, F511_31205, F511_17769, F511_01944, F511_10981, F511_03143, F511_30160, F511_26566, F511_12194, F511_32676, F511_11945, F511_40124, F511_29610, F511_24942, F511_33975, F511_23155,
F511_33086, F511_31538, F511_34656, F511_09593, F511_26248, F511_14419, F511_22699, F511_39546, F511_10368, F511_29358, F511_20707, F511_29453, F511_14006, F511_34882, F511_21573, F511_32106, F511_12124, F511_04433, F511_00263, F511_13656, F511_42440, F511_01812, F511_26044, F511_18486, F511_24945,
F511_07985, F511_36436, F511_38864, F511_34170, F511_35011, F511_11561, F511_02566, F511_08594, F511_14281, F511_09610, F511_00264, F511_10653, F511_07075, F511_04120, F511_25698, F511_32877, F511_03660, F511_30116, F511_31479, F511_36969, F511_33913, F511_29608, F511_23063, F511_09302, F511_00619,
F511_13818, F511_38662, F511_03807, F511_15103, F511_05791, F511_00726, F511_17525, F511_23531, F511_01060, F511_05550, F511_29386, F511_27016, F511_07828, F511_08169, F511_01943, F511_00897, F511_08259, F511_04512, F511_34187, F511_21181, F511_36666, F511_00003, F511_25236, F511_05191, F511_06698,
F511_15897, F511_38274, F511_02450, F511_37814, F511_18279, F511_12509, F511_21228, F511_38651, F511_35048, F511_01635, F511_10616, F511_05798, F511_28569, F511_39175, F511_04843, F511_41525, F511_02785, F511_00215, F511_20353, F511_40484, F511_02063, F511_09724, F511_08618, F511_25029, F511_21182,
F511_14282, F511_21789, F511_34016, F511_37133, F511_16365, F511_05977, F511_24116, F511_04578, F511_24127, F511_22944, F511_16377, F511_41779, F511_02015, F511_04835, F511_33985, F511_35948, F511_03209, F511_05832, F511_41243, F511_34838, F511_12510, F511_01418, F511_01360, F511_22522, F511_11917,
F511_00426, F511_41631, F511_26532, F511_26597, F511_04012, F511_38087, F511_31661, F511_30092, F511_29136, F511_30358, F511_08842, F511_03140, F511_05834, F511_08018, F511_05477, F511_27131, F511_08364, F511_35888, F511_19034, F511_23211, F511_19981, F511_17706, F511_07707, F511_17158, F511_26033,
F511_11696, F511_00315, F511_07119

Targets with a motif in a conserved element (463):
F511_00008, F511_00050, F511_00085, F511_00186, F511_00287, F511_00451, F511_00539, F511_00554, F511_00580, F511_00695, F511_00714, F511_00734, F511_00736, F511_00775, F511_00788, F511_00807, F511_01014, F511_01103, F511_01185, F511_01297, F511_01313, F511_01323, F511_01340, F511_01352, F511_01421,
F511_01470, F511_01498, F511_01524, F511_01537, F511_01538, F511_01567, F511_01660, F511_01684, F511_01753, F511_01866, F511_01934, F511_01975, F511_01997, F511_02046, F511_02201, F511_02251, F511_02449, F511_02558, F511_02608, F511_02647, F511_02949, F511_02976, F511_03054, F511_03091, F511_03116,
F511_03121, F511_03295, F511_03330, F511_03362, F511_03376, F511_03395, F511_03539, F511_03653, F511_03744, F511_04199, F511_04211, F511_04266, F511_04271, F511_04274, F511_04467, F511_04487, F511_04572, F511_04619, F511_04636, F511_04711, F511_04791, F511_04809, F511_05067, F511_05109, F511_05169,
F511_05182, F511_05229, F511_05248, F511_05280, F511_05392, F511_05448, F511_05489, F511_05613, F511_05882, F511_05886, F511_06027, F511_06076, F511_06184, F511_06223, F511_06274, F511_06351, F511_06376, F511_06615, F511_06645, F511_06738, F511_06774, F511_06856, F511_06936, F511_06958, F511_07223,
F511_07254, F511_07482, F511_07611, F511_07684, F511_07718, F511_07719, F511_07984, F511_08161, F511_08355, F511_08429, F511_08477, F511_08486, F511_08691, F511_08760, F511_08765, F511_08902, F511_09035, F511_09038, F511_09058, F511_09159, F511_09301, F511_09343, F511_09536, F511_09681, F511_09684,
F511_09771, F511_09918, F511_10075, F511_10096, F511_10181, F511_10183, F511_10284, F511_10290, F511_10310, F511_10324, F511_10363, F511_10403, F511_10465, F511_10467, F511_10496, F511_10528, F511_10558, F511_10596, F511_10661, F511_10749, F511_10753, F511_10768, F511_10787, F511_10983, F511_11082,
F511_11102, F511_11257, F511_11531, F511_11646, F511_11689, F511_11701, F511_11778, F511_12112, F511_12171, F511_12201, F511_12250, F511_12338, F511_12353, F511_12443, F511_12451, F511_12455, F511_12612, F511_12998, F511_13081, F511_13117, F511_13189, F511_13324, F511_13379, F511_13625, F511_13729,
F511_13776, F511_13896, F511_13907, F511_13949, F511_14116, F511_14211, F511_14264, F511_14481, F511_14526, F511_14563, F511_14596, F511_14649, F511_14684, F511_14980, F511_15045, F511_15078, F511_15111, F511_15165, F511_15195, F511_15196, F511_15222, F511_15270, F511_15321, F511_15730, F511_15891,
F511_16000, F511_16332, F511_16352, F511_16463, F511_16645, F511_16875, F511_17150, F511_17308, F511_17314, F511_17335, F511_17423, F511_17493, F511_17632, F511_17661, F511_17731, F511_17815, F511_17816, F511_18076, F511_18094, F511_18250, F511_18485, F511_18630, F511_18663, F511_18776, F511_18827,
F511_18903, F511_18969, F511_18971, F511_18988, F511_18989, F511_18990, F511_19075, F511_19206, F511_19346, F511_19464, F511_19553, F511_19843, F511_19987, F511_20169, F511_20273, F511_20279, F511_20405, F511_20457, F511_20641, F511_20714, F511_20728, F511_20753, F511_20763, F511_20910, F511_20935,
F511_20940, F511_21146, F511_21370, F511_21467, F511_21542, F511_21565, F511_21587, F511_21686, F511_21746, F511_21913, F511_21941, F511_21963, F511_22047, F511_22131, F511_22235, F511_22265, F511_22340, F511_22381, F511_22391, F511_22523, F511_22590, F511_22597, F511_22620, F511_22679, F511_22933,
F511_22947, F511_22966, F511_22995, F511_23038, F511_23152, F511_23192, F511_23239, F511_23455, F511_23537, F511_23773, F511_23914, F511_23961, F511_23998, F511_24008, F511_24016, F511_24094, F511_24195, F511_24338, F511_24421, F511_24518, F511_24565, F511_24601, F511_24646, F511_24658, F511_24659,
F511_24710, F511_24745, F511_24746, F511_24817, F511_24826, F511_24878, F511_24927, F511_25177, F511_25350, F511_25443, F511_25449, F511_25520, F511_25596, F511_25599, F511_25679, F511_25688, F511_25693, F511_25947, F511_25993, F511_26074, F511_26111, F511_26140, F511_26190, F511_26555, F511_26558,
F511_26588, F511_26605, F511_26608, F511_26627, F511_26672, F511_26717, F511_26863, F511_26937, F511_27018, F511_27071, F511_27150, F511_27357, F511_27396, F511_27621, F511_28066, F511_28080, F511_28114, F511_28240, F511_28333, F511_28341, F511_28377, F511_28381, F511_28594, F511_28717, F511_28740,
F511_28780, F511_28945, F511_29055, F511_29068, F511_29173, F511_29289, F511_29409, F511_29419, F511_29429, F511_29437, F511_29556, F511_29587, F511_29679, F511_29699, F511_29883, F511_29884, F511_29982, F511_29986, F511_29992, F511_30053, F511_30350, F511_30388, F511_30412, F511_30454, F511_30546,
F511_30844, F511_31343, F511_31384, F511_31510, F511_31654, F511_31655, F511_31840, F511_32021, F511_32109, F511_32199, F511_32470, F511_32546, F511_32881, F511_32904, F511_32972, F511_33002, F511_33262, F511_33575, F511_33799, F511_33990, F511_34481, F511_34676, F511_34739, F511_34740, F511_34906,
F511_35284, F511_35514, F511_35576, F511_35746, F511_35787, F511_35836, F511_35854, F511_36005, F511_36301, F511_36340, F511_36508, F511_36550, F511_36561, F511_36599, F511_36636, F511_36669, F511_36780, F511_36796, F511_37111, F511_37367, F511_37377, F511_37378, F511_37393, F511_37445, F511_37629,
F511_37918, F511_37937, F511_38227, F511_38414, F511_38431, F511_38445, F511_38547, F511_38603, F511_38608, F511_38639, F511_38750, F511_38940, F511_39682, F511_39690, F511_39717, F511_39819, F511_39918, F511_39925, F511_40110, F511_40594, F511_40612, F511_40881, F511_40927, F511_41324, F511_41431,
F511_41461, F511_41500, F511_41627, F511_41663, F511_41693, F511_41792, F511_41936, F511_42184, F511_42497, F511_42539, F511_42578, F511_42780, F511_42886
